# Oxidative phosphorylation - Yoonia algicola
KEGG pathway yag00190
Organism: Yoonia algicola (Prokaryotes > Bacteria > Alphaproteobacteria > Yoonia)
Projected from a reference pathway through KEGG orthologs, so not all of it need apply to this organism.
Only part of this genome's gene assignments is listed here.
Class: Metabolism > Energy metabolism

Reactions:
Succinate + Quinone => Fumarate + Hydroquinone. Quinone + Succinate <=> Hydroquinone + Fumarate (R02164, EC 1.3.5.1). Catalysed by succinate dehydrogenase flavoprotein subunit: sdhA (AABB28_11360); succinate dehydrogenase cytochrome b subunit: sdhC (AABB28_11370); succinate dehydrogenase membrane anchor subunit: sdhD (AABB28_11365).
Ubiquinone + NADH + H+ => Ubiquinol + NAD+. Ubiquinone + NADH + H+ + 4 H+ <=> Ubiquinol + NAD+ + 4 H+ (R11945, EC 7.1.1.2). Catalysed by NADH-quinone oxidoreductase subunit A: AABB28_07190; NADH-quinone oxidoreductase subunit F: nuoF (AABB28_07135); NADH-quinone oxidoreductase subunit H: nuoH (AABB28_07110); NADH-quinone oxidoreductase subunit I: nuoI (AABB28_07105); NADH-quinone oxidoreductase subunit K: nuoK (AABB28_07080); NADH-quinone oxidoreductase subunit L: nuoL (AABB28_07075); NADH-quinone oxidoreductase subunit N: nuoN (AABB28_07065).

Other genes on the map:
ccoN (AABB28_17825): cytochrome c oxidase cbb3-type subunit I [K00404; EC 7.1.1.9]
ccoO (AABB28_17830): cytochrome c oxidase cbb3-type subunit II [K00405]
ccoP (AABB28_17840): cytochrome c oxidase cbb3-type subunit III [K00406]
petA (AABB28_14640): ubiquinol-cytochrome c reductase iron-sulfur subunit [K00411; EC 7.1.1.8]
cydX (AABB28_02880): cytochrome bd-I ubiquinol oxidase subunit X [K00424; EC 7.1.1.7]
cydB (AABB28_02875): cytochrome d ubiquinol oxidase subunit II [K00426; EC 7.1.1.7]
AABB28_10810: F0F1 ATP synthase subunit A [K02108]
atpD (AABB28_01275): F-type H+/Na+-transporting ATPase subunit beta [K02112; EC 7.1.2.2, 7.2.2.1]
atpD (AABB28_15275): F-type H+/Na+-transporting ATPase subunit beta [K02112; EC 7.1.2.2, 7.2.2.1]
AABB28_15280: F0F1 ATP synthase subunit epsilon [K02114]
AABB28_15270: F0F1 ATP synthase subunit gamma [K02115]
cyoE (AABB28_18185): heme o synthase [K02257; EC 2.5.1.141]
ctaA (AABB28_04890): heme a synthase [K02259; EC 1.17.99.9]
ctaD (AABB28_02440): cytochrome c oxidase subunit I [K02274; EC 7.1.1.9]
coxB (AABB28_18180): cytochrome c oxidase subunit II [K02275; EC 7.1.1.9]
ppk2 (AABB28_00890): polyphosphate kinase [K22468; EC 2.7.4.34]
ppk2 (AABB28_04935): polyphosphate kinase [K22468; EC 2.7.4.34]

Modules complete in this genome:
Cytochrome c oxidase, cbb3-type (M00156)
Succinate dehydrogenase, prokaryotes (M00149)
Cytochrome bc1 complex respiratory unit (M00151)
Cytochrome c oxidase, prokaryotes (M00155)
F-type ATPase, prokaryotes and chloroplasts (M00157)
